A KEGG organism pathway
Organism: Mariprofundus aestuarium (Prokaryotes > Bacteria > other Pseudomonadota > Mariprofundus)
Derived from the reference map by orthology, which does not show that the pathway is active here.

## Reaction sequence 1
1. Pyruvate => (S)-2-Acetolactate. (S)-2-Acetolactate + CO2 <=> 2 Pyruvate (R00226, EC 2.2.1.6). Catalysed by acetolactate synthase I/II/III large subunit: Ga0123461_2446; acetolactate synthase I/III small subunit: Ga0123461_2445.
2. (S)-2-Acetolactate <=> 3-Hydroxy-3-methyl-2-oxobutanoic acid (R05071, EC 1.1.1.86). Catalysed by ketol-acid reductoisomerase: Ga0123461_1402.
3. 3-Hydroxy-3-methyl-2-oxobutanoic acid <=> (R)-2,3-Dihydroxy-3-methylbutanoate. (R)-2,3-Dihydroxy-3-methylbutanoate + NADP+ <=> 3-Hydroxy-3-methyl-2-oxobutanoic acid + NADPH + H+ (R04440, EC 1.1.1.86). Catalysed by ketol-acid reductoisomerase: Ga0123461_1402.
- Alternative to steps 2-3: (S)-2-Acetolactate => (R)-2,3-Dihydroxy-3-methylbutanoate. (R)-2,3-Dihydroxy-3-methylbutanoate + NADP+ <=> (S)-2-Acetolactate + NADPH + H+ (R04439, EC 1.1.1.86). Catalysed by ketol-acid reductoisomerase: Ga0123461_1402.
4. (R)-2,3-Dihydroxy-3-methylbutanoate => 3-Methyl-2-oxobutanoic acid. (R)-2,3-Dihydroxy-3-methylbutanoate <=> 3-Methyl-2-oxobutanoic acid + H2O (R04441, EC 4.2.1.9). Catalysed by dihydroxy-acid dehydratase: Ga0123461_0886.
5. 3-Methyl-2-oxobutanoic acid => L-Valine. L-Valine + 2-Oxoglutarate <=> 3-Methyl-2-oxobutanoic acid + L-Glutamate (R01214, EC 2.6.1.42). Catalysed by branched-chain amino acid aminotransferase: Ga0123461_0293.
6. New starting compound: 2-Oxobutanoate => (S)-2-Aceto-2-hydroxybutanoate. Pyruvate + 2-Oxobutanoate <=> (S)-2-Aceto-2-hydroxybutanoate + CO2 (R08648, EC 2.2.1.6). Catalysed by acetolactate synthase I/II/III large subunit: Ga0123461_2446; acetolactate synthase I/III small subunit: Ga0123461_2445.
7. (S)-2-Aceto-2-hydroxybutanoate <=> (R)-3-Hydroxy-3-methyl-2-oxopentanoate (R05069, EC 1.1.1.86). Catalysed by ketol-acid reductoisomerase: Ga0123461_1402.
8. (R)-3-Hydroxy-3-methyl-2-oxopentanoate <=> (R)-2,3-Dihydroxy-3-methylpentanoate. (R)-2,3-Dihydroxy-3-methylpentanoate + NADP+ <=> (R)-3-Hydroxy-3-methyl-2-oxopentanoate + NADPH + H+ (R05068, EC 1.1.1.86). Catalysed by ketol-acid reductoisomerase: Ga0123461_1402.
9. (R)-2,3-Dihydroxy-3-methylpentanoate => (S)-3-Methyl-2-oxopentanoic acid. (R)-2,3-Dihydroxy-3-methylpentanoate <=> (S)-3-Methyl-2-oxopentanoic acid + H2O (R05070, EC 4.2.1.9). Catalysed by dihydroxy-acid dehydratase: Ga0123461_0886.
10. (S)-3-Methyl-2-oxopentanoic acid => L-Isoleucine. L-Isoleucine + 2-Oxoglutarate <=> (S)-3-Methyl-2-oxopentanoic acid + L-Glutamate (R02199, EC 2.6.1.42). Catalysed by branched-chain amino acid aminotransferase: Ga0123461_0293.

## Reaction sequence 2
1. 3-Methyl-2-oxobutanoic acid + Acetyl-CoA => alpha-Isopropylmalate. alpha-Isopropylmalate + CoA <=> Acetyl-CoA + 3-Methyl-2-oxobutanoic acid + H2O (R01213, EC 2.3.3.13). Catalysed by 2-isopropylmalate synthase: Ga0123461_0515, Ga0123461_1414.
2. alpha-Isopropylmalate <=> (2R,3S)-3-Isopropylmalate. alpha-Isopropylmalate <=> 2-Isopropylmaleate + H2O (R03968, EC 4.2.1.33). Catalysed by 3-isopropylmalate/(R)-2-methylmalate dehydratase large subunit: Ga0123461_2238; 3-isopropylmalate/(R)-2-methylmalate dehydratase small subunit: Ga0123461_2237. Then: (2R,3S)-3-Isopropylmalate <=> 2-Isopropylmaleate + H2O (R04001, EC 4.2.1.33). Catalysed by 3-isopropylmalate/(R)-2-methylmalate dehydratase large subunit: Ga0123461_2238; 3-isopropylmalate/(R)-2-methylmalate dehydratase small subunit: Ga0123461_2237.
3. (2R,3S)-3-Isopropylmalate => 4-Methyl-2-oxopentanoate. (2R,3S)-3-Isopropylmalate + NAD+ <=> (2S)-2-Isopropyl-3-oxosuccinate + NADH + H+ (R04426, EC 1.1.1.85). Catalysed by 3-isopropylmalate dehydrogenase: Ga0123461_1018. Then: 4-Methyl-2-oxopentanoate + CO2 <=> (2S)-2-Isopropyl-3-oxosuccinate (R01652). Non-enzymatic.

## Reaction sequence 3 (genes listed for only part of it)
1. Pyruvate => (R)-2-Methylmalate. Reaction R07399. No gene is listed for this step.
2. (R)-2-Methylmalate => 2-Methylmaleate. (R)-2-Methylmalate <=> 2-Methylmaleate + H2O (R03896, EC 4.2.1.35). Catalysed by 3-isopropylmalate/(R)-2-methylmalate dehydratase large subunit: Ga0123461_2238; 3-isopropylmalate/(R)-2-methylmalate dehydratase small subunit: Ga0123461_2237.
3. 2-Methylmaleate => D-erythro-3-Methylmalate. 2-Methylmaleate + H2O <=> D-erythro-3-Methylmalate (R03898, EC 4.2.1.35). Catalysed by 3-isopropylmalate/(R)-2-methylmalate dehydratase large subunit: Ga0123461_2238; 3-isopropylmalate/(R)-2-methylmalate dehydratase small subunit: Ga0123461_2237.
4. D-erythro-3-Methylmalate => 2-Oxobutanoate. 2-Oxobutanoate + CO2 + NADH + H+ <=> D-erythro-3-Methylmalate + NAD+ (R00994, EC 1.1.1.85). Catalysed by 3-isopropylmalate dehydrogenase: Ga0123461_1018.

## Further reactions
- L-Threonine => 2-Oxobutanoate. L-Threonine <=> 2-Oxobutanoate + Ammonia (R00996, EC 4.3.1.19). Catalysed by threonine dehydratase: Ga0123461_0688, Ga0123461_1096.
- L-Leucine <=> 4-Methyl-2-oxopentanoate. L-Leucine + 2-Oxoglutarate <=> 4-Methyl-2-oxopentanoate + L-Glutamate (R01090, EC 2.6.1.42). Catalysed by branched-chain amino acid aminotransferase: Ga0123461_0293.

The pathway described above: Valine, leucine and isoleucine biosynthesis - Mariprofundus aestuarium
KEGG pathway maes00290
Class: Metabolism > Amino acid metabolism

## Modules complete in this genome
- Valine/isoleucine biosynthesis, pyruvate => valine / 2-oxobutanoate => isoleucine (M00019)
- Isoleucine biosynthesis, threonine => 2-oxobutanoate => isoleucine (M00570)
- Leucine biosynthesis, 2-oxoisovalerate => 2-oxoisocaproate (M00432)
